Trehalose biosynthesis in Nostoc sphaeroides CCNUC1

Class: Glycan biosynthesis. Proteins placed by automatic annotation (unreviewed entries).

Other members. Genes: GXM_00262 (A0A5P8VS92), GXM_06972 (A0A5P8W9Q7)
